Pathway: Nitrogen metabolism - Aeoliella mucimassa
KEGG pathway amuc00910
Organism: Aeoliella mucimassa (Prokaryotes > Bacteria > Planctomycetota > Aeoliella)
Genes are placed on KEGG's reference pathway by orthology. The organism may not use every step.
Only part of this genome's gene assignments is listed here.
Class: Metabolism > Energy metabolism

The biological process of the nitrogen cycle is a complex interplay among different microorganisms catalyzing different reactions, where nitrogen is found in various oxidation states ranging from +5 in nitrate to -3 in ammonia. The core nitrogen cycle involves four reduction pathways and two oxidation pathways. Nitrogen fixation is the process of reducing atmospheric molecular nitrogen to ammonia, a biologically useful reduced form incorporated into amino acids and other vital compounds. The ability of fixing atmospheric nitrogen by the nitrogenase enzyme complex is present in restricted prokaryotes (diazotrophs). The other reduction pathways are assimilatory nitrate reduction and dissimilatory nitrate reduction both for conversion to ammonia, and denitrification. Denitrification is a respiration in which nitrate or nitrite is reduced as a terminal electron acceptor under low oxygen or anoxic conditions, producing gaseous nitrogen compounds (N2, NO and N2O) to the atmosphere. The two oxidation pathways are nitrification and anaerobic ammonium oxidation (anammox). Nitrification is the oxidation of ammonia (NH3) with oxygen into nitrite followed by the oxidation of nitrite into nitrate. The first step is performed by ammonia-oxidizing microorganisms (e.g., Nitrosomonas and Nitrosococcus) and the second step by nitrite-oxidizing microorganisms (e.g., Nitrobacter). Anammox is a biochemical process of oxidizing ammonium (NH4+) into dinitrogen gas (N2) using nitrite as an electron acceptor. It occurs in the anammoxosome, a membrane bound compartment inside the cytoplasm, of anammox bacteria (e.g., Planctomycetes).

Reactions
* Nitrite => Ammonia. Ammonia + 2 H2O + 6 Ferricytochrome c <=> Nitrite + 6 Ferrocytochrome c + 6 H+ (R05712, EC 1.7.2.2). Catalysed by nitrite reductase (cytochrome c-552): nrfA (Pan181_23360); cytochrome c nitrite reductase small subunit: nrfH (Pan181_23350).
* Ammonia => L-Glutamine. ATP + L-Glutamate + Ammonia <=> ADP + Orthophosphate + L-Glutamine (R00253, EC 6.3.1.2). Catalysed by glutamine synthetase: glnA_1 (Pan181_00590), glnA_2 (Pan181_50340).
* L-Glutamate <=> Ammonia. L-Glutamate + NAD+ + H2O <=> 2-Oxoglutarate + Ammonia + NADH + H+ (R00243, EC 1.4.1.3). Catalysed by glutamate dehydrogenase (NAD(P)+): gdhA (Pan181_13460).
* L-Glutamate <=> Ammonia. L-Glutamate + NADP+ + H2O <=> 2-Oxoglutarate + Ammonia + NADPH + H+ (R00248, EC 1.4.1.13, 1.4.1.3). Catalysed by glutamate dehydrogenase (NAD(P)+): gdhA; glutamate synthase (NADPH) large chain: gltB_2 (Pan181_41030); glutamate synthase (NADPH) small chain: gltD (Pan181_30270), gltB_1 (Pan181_41020).
* L-Glutamine => L-Glutamate. 2 L-Glutamate + NADP+ <=> L-Glutamine + 2-Oxoglutarate + NADPH + H+ (R00114, EC 1.4.1.13). Catalysed by glutamate synthase (NADPH) large chain: gltB_2; glutamate synthase (NADPH) small chain: gltD, gltB_1.
* CO2 => HCO3-. HCO3- + H+ <=> CO2 + H2O (R10092, EC 4.2.1.1). Catalysed by carbonic anhydrase: cynT_1 (Pan181_42240), can (Pan181_52150), cynT_2 (Pan181_52230).
